Carbohydrate metabolism > nucleotide sugar biosynthesis > nucleotide rhamnose biosynthesis > dTDP-rhamnose synthase (NRS-ER)
Helianthus annuus, MapMan bin assignment (PLAZA 5.0)

Identifier: 3.13.6.2
Parent bin: Carbohydrate metabolism > nucleotide sugar biosynthesis > nucleotide rhamnose biosynthesis

Genes assigned to this bin (3):
- HanXRQChr02g0048671
- HanXRQChr03g0085861
- HanXRQChr13g0416711
